Organism: Galdieria sulphuraria
Source: MapMan bin assignment (Mercator4 X4, Ensembl Plants 39)

Genes assigned to this bin (1):
- Gasu_42920 (ubiquitin-activating enzyme E1)

MapMan bin: Protein degradation > peptide tagging > Ubiquitin (UBQ)-anchor addition (ubiquitylation) > UBA-activating E1 protein
Identifier: 19.4.1.3
Parent bin: Protein degradation > peptide tagging > Ubiquitin (UBQ)-anchor addition (ubiquitylation)
